# Amino acid metabolism > degradation > branched-chain amino acid > branched-chain alpha-keto acid dehydrogenase complex > lipoamide acyltransferase component E2

Organism: Anthoceros agrestis
Source: MapMan bin assignment (PLAZA 5.0)

Genes assigned to this bin (1):
- AagrBONN_evm.TU.Sc2ySwM_344.4087

Identifier: 4.2.7.2.2
Parent bin: Amino acid metabolism > degradation > branched-chain amino acid > branched-chain alpha-keto acid dehydrogenase complex
